Organism: Actinomadura chibensis. Proteins placed by automatic annotation (unreviewed entries).

Sub-pathway: S-methyl-5-thio-alpha-D-ribose 1-phosphate from S-methyl-5'-thioadenosine (phosphorylase route)
Step 1 of 1: S-methyl-5'-thioadenosine phosphorylase (EC 2.4.2.28). Genes: mtnP (FXF69_14020, A0A5D0NQA0)
  S-methyl-5'-thioadenosine + phosphate = 5-(methylsulfanyl)-alpha-D-ribose 1-phosphate + adenine [RHEA:11852]

Sub-pathway: L-methionine from S-methyl-5-thio-alpha-D-ribose 1-phosphate
Step 1 of 6: S-methyl-5-thioribose-1-phosphate isomerase (EC 5.3.1.23). Genes: mtnA (FXF69_41695, A0A5D0N0X9)
  5-(methylsulfanyl)-alpha-D-ribose 1-phosphate = 5-(methylsulfanyl)-D-ribulose 1-phosphate [RHEA:19989]

Pathway: L-methionine biosynthesis via salvage pathway (amino-acid biosynthesis) in Actinomadura chibensis.
